One subsystem of Path2Models BMID000000142517, a genome-scale metabolic model of Gorilla gorilla gorilla: 10 reactions and 13 genes.
The model assigns no subsystems; reactions are grouped by the KEGG pathway of their KEGG reaction, so a group may be only a fragment of its pathway. Arrows are two-way because the pipeline did not curate directions.

reaction | equation | compartment | EC | gene rule | PMID
MNXR16397_i | CMP-N-acetyl-beta-neuraminate + MNXM6481 <-> MNXM13384 + CMP | intracellular | 2.4.99.4 | ST3GAL2 or ST3GAL1 | -
MNXR59981_i | UDP + MNXM6481 <-> UDP-alpha-D-galactose + N-acetyl-beta-D-galactosaminyl-(1->3)-alpha-D-galactosyl-(1->4)-beta-D-galactosyl-(1->4)-beta-D-glucosyl-(1<->1)-ceramide | intracellular | - | B3GALT5 | -
alpha-N-Acetyl-D-galactosaminide N-acetylgalactosaminohydrolase | H2O + N-acetyl-alpha-D-galactosaminyl-(1->3)-N-acetyl-beta-D-galactosaminyl-(1->3)-alpha-D-galactosyl-(1->4)-beta-D-galactosyl-(1->4)-beta-D-glucosyl-(1<->1)-ceramide <-> N-acetyl-D-galactosamine + N-acetyl-beta-D-galactosaminyl-(1->3)-alpha-D-galactosyl-(1->4)-beta-D-galactosyl-(1->4)-beta-D-glucosyl-(1<->1)-ceramide | intracellular | 3.2.1.49 | NAGA | -
Trihexosylceramide N-acetylhexosaminohydrolase | H2O + N-acetyl-beta-D-galactosaminyl-(1->3)-alpha-D-galactosyl-(1->4)-beta-D-galactosyl-(1->4)-beta-D-glucosyl-(1<->1)-ceramide <-> N-acetyl-D-galactosamine + alpha-D-galactosyl-(1->4)-beta-D-galactosyl-(1->4)-D-glucosyl-(1<->1)-ceramide | intracellular | 3.2.1.52 | LOC101137195 or HEXB | -
UDP-galactose:lactosylceramide 4II-alpha-D-galactosyltransferase | lactosyl-N-acylsphingosine + UDP-alpha-D-galactose <-> H(+) + UDP + alpha-D-galactosyl-(1->4)-beta-D-galactosyl-(1->4)-D-glucosyl-(1<->1)-ceramide | intracellular | 2.4.1.228 | A4GALT | -
Trihexosylceramide galactohydrolase | lactosyl-N-acylsphingosine + D-galactopyranose <-> H2O + alpha-D-galactosyl-(1->4)-beta-D-galactosyl-(1->4)-D-glucosyl-(1<->1)-ceramide | intracellular | 3.2.1.22, 3.2.1.47 | GLA | -
UDP-N-Acetyl-D-galactosamine:D-galactosyl-1,4-D-galactosyl-1,4--D-glucosylceramide beta-N-acetyl-D-galactosaminyltransferase | H(+) + UDP + N-acetyl-beta-D-galactosaminyl-(1->3)-alpha-D-galactosyl-(1->4)-beta-D-galactosyl-(1->4)-beta-D-glucosyl-(1<->1)-ceramide <-> alpha-D-galactosyl-(1->4)-beta-D-galactosyl-(1->4)-D-glucosyl-(1<->1)-ceramide + UDP-N-acetyl-alpha-D-galactosamine | intracellular | 2.4.1.79 | B3GALNT1 | -
UDP-N-acetyl-D-galactosamine:N-acetyl-D-galactosaminyl-1,3-D-galactosyl-1,4-D-galactosyl-1,4-D-glucosylceramide alpha-N-acetylgalactosaminyltransferase | H(+) + UDP + N-acetyl-alpha-D-galactosaminyl-(1->3)-N-acetyl-beta-D-galactosaminyl-(1->3)-alpha-D-galactosyl-(1->4)-beta-D-galactosyl-(1->4)-beta-D-glucosyl-(1<->1)-ceramide <-> UDP-N-acetyl-alpha-D-galactosamine + N-acetyl-beta-D-galactosaminyl-(1->3)-alpha-D-galactosyl-(1->4)-beta-D-galactosyl-(1->4)-beta-D-glucosyl-(1<->1)-ceramide | intracellular | 2.4.1.88 | GBGT1 | -
MNXR59957_i | GDP-beta-L-fucose(2-) + MNXM9311 <-> MNXM13375 + GDP(2-) | intracellular | 2.4.1.152 | FUT9 | -
galactoside 2-alpha-L-fucosyltransferase / xyloglucan alpha-(1,2)-fucosyltransferase (FUT1) (FT1) | GDP-beta-L-fucose(2-) + MNXM6481 <-> MNXM13344 + GDP(2-) | intracellular | 2.4.1.69 | LOC101148312 or FUT1 | -

Subsystem: Glycosphingolipid biosynthesis - globo series